MapMan bin: minor CHO metabolism > misc
Species: Eucalyptus grandis
Database: MapMan bin assignment (MapMan 3, Phytozome 201)
Identifier: 3.99.1026
Parent bin: minor CHO metabolism > misc

Genes assigned to this bin (1):
- sorbose
